# Kitlg
Organism: Rattus norvegicus (translated from human by orthology)
Evidence: text mining, prediction, high-throughput screens or automatic expansion of pathway diagrams; not curated as such by hand
Identifier: P21581
Protein name: Kit ligand

Text-mined or predicted regulation:
1. A0A8I5ZY95 induces transcription of Kitlg [ExTRI, GEREDB; PMID 11259170, 7688794]
2. Tal1 induces transcription of Kitlg [ExTRI; PMID 8585967, 9292545]
3. A6HJ62 induces transcription of Kitlg [ExTRI; PMID 7796811]
4. A6IIG2 induces transcription of Kitlg [GEREDB; PMID 20337985]
5. Ezh2 induces transcription of Kitlg [ExTRI; PMID 24116170]
6. Nrf1 induces transcription of Kitlg [ExTRI; PMID 23623971]
7. Tp53 (Cellular tumor antigen p53) induces transcription of Kitlg [GEREDB, PAZAR, ReMap, DoRothEA confidence B; PMID 18641651]
8. Transcription factors without a cited paper, each regulates transcription of Kitlg: A0A8I5ZMQ8, E2f4, Foxa1, Hnf4a, Tfap2c [PAZAR, DoRothEA confidence D]; Pax6, Zc3h8 [ReMap, DoRothEA confidence D]